MapMan bin: Cellular respiration > oxidative phosphorylation > cytochrome c > CCM cytochrome c maturation system (system I)
Species: Punica granatum
Database: MapMan bin assignment (PLAZA 5.0)
Identifier: 2.4.4.2
Parent bin: Cellular respiration > oxidative phosphorylation > cytochrome c
Child terms with annotated genes: Cellular respiration > oxidative phosphorylation > cytochrome c > CCM cytochrome c maturation system (system I) > CcmABC complex (1); Cellular respiration > oxidative phosphorylation > cytochrome c > CCM cytochrome c maturation system (system I) > heme chaperone (CcmE) (1); Cellular respiration > oxidative phosphorylation > cytochrome c > CCM cytochrome c maturation system (system I) > apocytochrome-heme assembly complex (3)

Cellular respiration > oxidative phosphorylation > cytochrome c > CCM cytochrome c maturation system (system I) > CcmABC complex (1):
PGR142G0687

Cellular respiration > oxidative phosphorylation > cytochrome c > CCM cytochrome c maturation system (system I) > heme chaperone (CcmE) (1):
- PGR102G2323

Cellular respiration > oxidative phosphorylation > cytochrome c > CCM cytochrome c maturation system (system I) > apocytochrome-heme assembly complex (3):
- PGR028G0013
- PGR102G0188
- PGR102G2101
